Organism: Bifidobacterium mellis. Proteins placed by automatic annotation (unreviewed entries).

Other members. Genes: JF70_13380 (A0A0F4KX51)

Pathway: L-methionine biosynthesis via salvage pathway (amino-acid biosynthesis) in Bifidobacterium mellis.
